Organism: Calotropis gigantea
Source: CgiganteaCyc enzyme list, placed on PMN pathways by enzyme name (computationally predicted pathway/genome database)

Reactions in order:
1. a [glycerolipid]-linoleate + 2 ferrocytochrome b5 + dioxygen + 2 H+ => a [glycerolipid]-vernolate + 2 ferricytochrome b5 + H2O (EC 1.14.18)
   enzyme: linoleate 12-epoxygenase, encoded by CAL_G010922, CAL_G002874

Genes (2): CAL_G010922, CAL_G002874

The pathway described above is: vernolate biosynthesis I

Identifier: PWY-6014
Synonyms: vernolic acid biosynthesis I
Pathway class: Vernolate Biosynthesis
Linked pathways: a [glycerolipid]-linoleate -> linoleate biosynthesis I (plants)
Evidence in the reference record: computational

Summary (from the reference record of this pathway):
Vernolic acid is an unusual fatty acid containing an epoxy bond. It was found in high concentration in seed oils of the Vernonia sp, Crepis palaestina as well as Euphorbia lagascae (from 60 up to 75%). Epoxy fatty acids are widely used as plastisizers. Divergent classes of enzymes have been reported to catalyze the synthesis of vernolic acid from linoleic acid. In developing seeds of Euphorbia lagascae, the epoxidation reaction can be catalyzed by a cytochrome P450 which acts on linoleic acid bound to phosphatidylcholine [PMID 8489257] as well as on free linoleic acids [PMID 8267615]. A peroxygenase was also reported in this plant to epoxidize free linoleic acid to vernolic acid [PMID 8267615]. In contrast, in Crepis palaestina, a fatty acid desaturase-like enzyme is involved [PMID 9572738].
